Organism: Celeribacter baekdonensis B30. Proteins placed by automatic annotation (unreviewed entries).

Sub-pathway: pyridoxal 5'-phosphate from pyridoxine 5'-phosphate
Step 1 of 1: pyridoxal 5'-phosphate synthase (EC 1.4.3.5). Genes: pdxH (B30_17335, K2JDZ6)
  pyridoxine 5'-phosphate + O2 = pyridoxal 5'-phosphate + H2O2 [RHEA:15149]
  pyridoxamine 5'-phosphate + O2 + H2O = pyridoxal 5'-phosphate + H2O2 + NH4(+) [RHEA:15817]

Pathway: pyridoxal 5'-phosphate salvage (cofactor metabolism) in Celeribacter baekdonensis B30.
